Organism: Anopheles maculatus. Proteins placed by automatic annotation (unreviewed entries).

Sub-pathway: agmatine from L-arginine
Step 1 of 1: arginine decarboxylase (EC 4.1.1.19). Genes: AMAM015518 (A0A182SXP1)
  L-arginine + H(+) = agmatine + CO2 [RHEA:17641]

Pathway: agmatine biosynthesis (amine and polyamine biosynthesis) in Anopheles maculatus.
